RNA processing > RNA modification > mRNA methylation > N6-methyladenosine demethylation > demethylase (ALKBH9)
Punica granatum, MapMan bin assignment (PLAZA 5.0)

Identifier: 16.5.8.3.1
Parent bin: RNA processing > RNA modification > mRNA methylation > N6-methyladenosine demethylation

Genes assigned to this bin (2):
- PGR102G0419
- PGR119G0459
